CTP biosynthesis via de novo pathway in Phormidium nigroviride PCC 7112

Class: Pyrimidine metabolism. Proteins placed by automatic annotation (unreviewed entries).

Sub-pathway: UDP from UMP (UMPK route)
Step 1 of 1: UMP kinase (EC 2.7.4.22). Genes: pyrH (Osc7112_6206, K9VR09)
  UMP + ATP = UDP + ADP [RHEA:24400]

Sub-pathway: CTP from UDP
Step 2 of 2: CTP synthase (glutamine hydrolyzing) (EC 6.3.4.2). Genes: pyrG (Osc7112_1099, K9VDT2)
  UTP + L-glutamine + ATP + H2O = CTP + L-glutamate + ADP + phosphate + 2 H(+) [RHEA:26426]
  UTP + NH4(+) + ATP = CTP + ADP + phosphate + 2 H(+) [RHEA:16597]
  L-glutamine + H2O = L-glutamate + NH4(+) [RHEA:15889]
